Fatty Acid Metabolism in Tistrella mobilis KA081020 065
Subsystem of EMBL GEMs Tistrella mobilis KA081020 065, a genome-scale metabolic model of Tistrella mobilis KA081020 065. It holds 3 reactions.
The model file names no subsystems; reactions are grouped by the subsystem or pathway that their identifiers have in BiGG, VMH, KEGG or MetaCyc, so a group may be only a fragment of its pathway.

reaction | equation | compartment | EC | gene rule | PMID
PLIPA1E160 | H2O + Phosphatidylethanolamine (dihexadecanoyl, n-C16:0) => 2-Acyl-sn-glycero-3-phosphoethanolamine (n-C16:0) + H+ + Hexadecanoate (n-C16:0) | cytosol | 3.1.1.32 | - | -
PLIPA1E180 | H2O + Phosphatidylethanolamine (dioctadecanoyl, n-C18:0) => 2-Acyl-sn-glycero-3-phosphoethanolamine (n-C18:0) + H+ + Octadecanoate (n-C18:0) | cytosol | 3.1.1.32 | - | -
FAS200 | 3 H+ + Malonyl-CoA + 2 NADPH + Octadecanoate (n-C18:0) => CO2 + CoA + H2O + 2 NADP+ + Arachidic acid | cytosol | - | - | -